Organism: Paramagnetospirillum kuznetsovii. Proteins placed by automatic annotation (unreviewed entries).

Sub-pathway: FMN from riboflavin (ATP route)
Step 1 of 1: riboflavin kinase (EC 2.7.1.26); FAD synthase (EC 2.7.7.2). Genes: CU669_03965 (A0A364P2C0)
  riboflavin + ATP = FMN + ADP + H(+) [RHEA:14357]
  FMN + ATP + H(+) = FAD + diphosphate [RHEA:17237]

Pathway: FMN biosynthesis (cofactor biosynthesis) in Paramagnetospirillum kuznetsovii.
